Menaquinone biosynthesis in Algibacter luteus

Class: Quinol/quinone metabolism. Proteins placed by automatic annotation (unreviewed entries).

Sub-pathway: menaquinol from 1,4-dihydroxy-2-naphthoate
Step 1 of 2: 1,4-dihydroxy-2-naphthoate polyprenyltransferase (EC 2.5.1.74). Genes: menA (SAMN05216261_0833, A0A1M6BP67)
  an all-trans-polyprenyl diphosphate + 1,4-dihydroxy-2-naphthoate + H(+) = a 2-demethylmenaquinol + CO2 + diphosphate [RHEA:26478]
Step 2 of 2: demethylmenaquinone methyltransferase (EC 2.1.1.163). Genes: menG (SAMN05216261_2651, A0A1M6G7M8)
  a 2-demethylmenaquinol + S-adenosyl-L-methionine = a menaquinol + S-adenosyl-L-homocysteine + H(+) [RHEA:42640]

Not placed at a step:
Member: 2-succinyl-5-enolpyruvyl-6-hydroxy-3-cyclohexene-1-carboxylic-acid synthase (EC 2.2.1.9). Genes: menD (SAMN05216261_0910, A0A1M6BUP5)
  isochorismate + 2-oxoglutarate + H(+) = 5-enolpyruvoyl-6-hydroxy-2-succinyl-cyclohex-3-ene-1-carboxylate + CO2 [RHEA:25593]
Member: 1,4-dihydroxy-2-naphthoyl-CoA synthase (EC 4.1.3.36). Genes: menB (SAMN05216261_0834, A0A1M6BPB0)
  2-succinylbenzoyl-CoA + H(+) = 1,4-dihydroxy-2-naphthoyl-CoA + H2O [RHEA:26562]
